Amino sugar and nucleotide sugar metabolism - Helicoverpa zea (corn earworm)
KEGG pathway hze00520
Organism: Helicoverpa zea (corn earworm) (Eukaryotes > Animals > Insects > Lepidoptera)
Genes are placed on KEGG's reference pathway by orthology. The organism may not use every step.
Class: Metabolism > Carbohydrate metabolism

## UDP-GlcNAc biosynthesis, eukaryotes, Fru-6P => UDP-GlcNAc (module M00892, complete in this genome)
1) D-Fructose 6-phosphate => D-Glucosamine 6-phosphate. L-Glutamine + D-Fructose 6-phosphate <=> L-Glutamate + D-Glucosamine 6-phosphate (R00768, EC 2.6.1.16). Catalysed by glutamine---fructose-6-phosphate transaminase (isomerizing): 124638102, 124638111.
2) D-Glucosamine 6-phosphate => N-Acetyl-D-glucosamine 6-phosphate. Acetyl-CoA + D-Glucosamine 6-phosphate <=> CoA + N-Acetyl-D-glucosamine 6-phosphate (R02058, EC 2.3.1.4). Catalysed by glucosamine-phosphate N-acetyltransferase: Gnpnat (124640255).
3) N-Acetyl-D-glucosamine 6-phosphate <=> N-Acetyl-alpha-D-glucosamine 1-phosphate (R08193, EC 5.4.2.3). Catalysed by phosphoacetylglucosamine mutase: nst (124641788).
4) N-Acetyl-alpha-D-glucosamine 1-phosphate => UDP-N-acetyl-alpha-D-glucosamine. UTP + N-Acetyl-alpha-D-glucosamine 1-phosphate <=> Diphosphate + UDP-N-acetyl-alpha-D-glucosamine (R00416, EC 2.7.7.23). Catalysed by UDP-N-acetylglucosamine/UDP-N-acetylgalactosamine diphosphorylase: mmy (124644703).

## UDP-Glc biosynthesis, Glc => UDP-Glc (module M00549, complete in this genome)
1) alpha-D-Glucose => alpha-D-Glucose 6-phosphate. ATP + alpha-D-Glucose <=> ADP + alpha-D-Glucose 6-phosphate (R01786, EC 2.7.1.1). Catalysed by hexokinase: Hex-A (124634078), 124642725.
2) alpha-D-Glucose 6-phosphate <=> D-Glucose 1-phosphate. D-Glucose 1-phosphate <=> alpha-D-Glucose 6-phosphate (R00959, EC 5.4.2.2). Catalysed by phosphoglucomutase: Pgm1 (124639043); phosphoglucomutase / phosphopentomutase: Pgm2a (124629903).
3) D-Glucose 1-phosphate <=> UDP-glucose. UTP + D-Glucose 1-phosphate <=> Diphosphate + UDP-glucose (R00289, EC 2.7.7.9). Catalysed by UTP--glucose-1-phosphate uridylyltransferase: UGP (124640660).

## GDP-Man biosynthesis, Man => GDP-Man (module M01015, complete in this genome)
1) D-Mannose => D-Mannose 6-phosphate. ATP + D-Mannose <=> ADP + D-Mannose 6-phosphate (R01326, EC 2.7.1.1). Catalysed by hexokinase: Hex-A, 124642725.
2) D-Mannose 6-phosphate <=> D-Mannose 1-phosphate (R01818, EC 5.4.2.8). Catalysed by phosphomannomutase: Pmm2 (124633161).
3) D-Mannose 1-phosphate <=> GDP-mannose. GTP + D-Mannose 1-phosphate <=> Diphosphate + GDP-mannose (R00885, EC 2.7.7.13). Catalysed by mannose-1-phosphate guanylyltransferase: Gmppb (124640896), Gmppa (124641612).

## UDP-Gal biosynthesis, Gal => UDP-Gal (module M00554, complete in this genome)
1) alpha-D-Galactose => alpha-D-Galactose 1-phosphate. ATP + alpha-D-Galactose <=> ADP + alpha-D-Galactose 1-phosphate (R01092, EC 2.7.1.6). Catalysed by galactokinase: 124633464.
2) alpha-D-Galactose 1-phosphate <=> UDP-alpha-D-galactose. UDP-glucose + alpha-D-Galactose 1-phosphate <=> D-Glucose 1-phosphate + UDP-alpha-D-galactose (R00955, EC 2.7.7.12). Catalysed by UDPglucose--hexose-1-phosphate uridylyltransferase: Galt (124644670).

## UDP-Xyl/L-Ara biosynthesis, UDP-Glc => UDP-Xyl => UDP-L-Ala (module M00997, partly present)
1) UDP-glucose => UDP-glucuronate. UDP-glucose + H2O + 2 NAD+ <=> UDP-glucuronate + 2 NADH + 2 H+ (R00286, EC 1.1.1.22). Catalysed by UDPglucose 6-dehydrogenase: sgl (124644134).
2) UDP-glucuronate => UDP-D-xylose. UDP-glucuronate <=> UDP-D-xylose + CO2 (R01384, EC 4.1.1.35). Catalysed by UDP-glucuronate decarboxylase: Uxs (124641678).
3) UDP-D-xylose <=> UDP-L-arabinose. Reaction R01473. No gene is listed for this step.

## Further reactions
N-Acetyl-alpha-D-galactosamine 1-phosphate <=> UDP-N-acetyl-D-galactosamine. UTP + N-Acetyl-alpha-D-galactosamine 1-phosphate <=> Diphosphate + UDP-N-acetyl-D-galactosamine (R10183, EC 2.7.7.83). Catalysed by UDP-N-acetylglucosamine/UDP-N-acetylgalactosamine diphosphorylase: mmy.
D-Fructose 6-phosphate <=> D-Mannose 6-phosphate. D-Mannose 6-phosphate <=> D-Fructose 6-phosphate (R00772, EC 5.3.1.8). Catalysed by mannose-6-phosphate isomerase: Mpi (124634357).
UDP-glucose <=> UDP-alpha-D-galactose (R00291, EC 5.1.3.2). Catalysed by UDP-glucose 4-epimerase: 124638411, Gale (124641114).
D-Glucosamine 6-phosphate => D-Fructose 6-phosphate. D-Glucosamine 6-phosphate + H2O <=> D-Fructose 6-phosphate + Ammonia (R00765, EC 3.5.99.6). Catalysed by glucosamine-6-phosphate deaminase: Oscillin (124635582).
UDP-N-acetyl-alpha-D-glucosamine => Chitin. UDP-N-acetyl-alpha-D-glucosamine + Chitin <=> UDP + Chitin (R02335, EC 2.4.1.16). Catalysed by chitin synthase: kkv (124645813), 124646298.
Chitin => N-Acetyl-D-glucosamine. Chitin + H2O <=> N-Acetyl-D-glucosamine + Chitin (R01206, EC 3.2.1.14). Catalysed by chitinase: Cht11 (124629549), Cht7 (124633198), Cht5 (124640958), 124642403, 124642468, Cht2 (124643312).
N-Acetyl-D-glucosamine 6-phosphate => D-Glucosamine 6-phosphate. N-Acetyl-D-glucosamine 6-phosphate + H2O <=> D-Glucosamine 6-phosphate + Acetate (R02059, EC 3.5.1.25). Catalysed by N-acetylglucosamine-6-phosphate deacetylase: 124632700.
D-Glucosamine => D-Glucosamine 6-phosphate. ATP + D-Glucosamine <=> ADP + D-Glucosamine 6-phosphate (R01961, EC 2.7.1.1). Catalysed by hexokinase: Hex-A, 124642725.
Chitin => Chitobiose. Chitin + H2O <=> Chitobiose + Chitin (R02334, EC 3.2.1.14). Catalysed by chitinase: Cht11, Cht7, Cht5, 124642403, 124642468, Cht2.
Chitobiose => N-Acetyl-D-glucosamine. Chitobiose + H2O <=> 2 N-Acetyl-D-glucosamine (R00022, EC 3.2.1.52). Catalysed by hexosaminidase: Hexo1 (124629728), Hexo2 (124635014), 124636529.
alpha-D-Glucose 6-phosphate <=> beta-D-Fructose 6-phosphate (R02740, EC 5.3.1.9). Catalysed by glucose-6-phosphate isomerase: Pgi (124641155).
alpha-D-Glucose 6-phosphate <=> D-Fructose 6-phosphate (R13199, EC 5.3.1.9). Catalysed by glucose-6-phosphate isomerase: Pgi.
D-Fructose => D-Fructose 6-phosphate. ATP + D-Fructose <=> ADP + D-Fructose 6-phosphate (R00760, EC 2.7.1.1). Catalysed by hexokinase: Hex-A, 124642725.
N-Acetyl-D-galactosamine => N-Acetyl-alpha-D-galactosamine 1-phosphate. N-Acetyl-D-galactosamine + ATP <=> N-Acetyl-alpha-D-galactosamine 1-phosphate + ADP (R08967, EC 2.7.1.157). Catalysed by N-acetylgalactosamine kinase: Galk (124631625).

## Compounds on the reference map, across all species
UDP-glucose; D-Glucose; UDP-N-acetyl-alpha-D-glucosamine; UDP-alpha-D-galactose; D-Fructose 6-phosphate; D-Fructose; GDP-mannose; D-Glucose 1-phosphate; CMP-N-acetylneuraminate; N-Acetyl-D-glucosamine; D-Mannose; UDP-glucuronate; D-Xylose; UDP-D-xylose; D-Glucuronate; UDP-N-acetyl-D-galactosamine; D-Arabinose; L-Arabinose; alpha-D-Glucose; N-Acetylneuraminate; D-Mannose 6-phosphate; GDP-L-fucose; D-Glucosamine; D-Galacturonate; D-Glucosamine 6-phosphate; N-Acetyl-D-glucosamine 6-phosphate; GDP-glucose; alpha-D-Galactose 1-phosphate; Chitin; ADP-glucose; CDP-glucose; UDP-D-galacturonate; D-Mannose 1-phosphate; N-Acetyl-D-mannosamine; alpha-D-Glucose 6-phosphate; Pectin; Chitosan; UDP-L-arabinose; GDP-D-mannuronate; alpha-D-Galactose; Ferricytochrome b5; Ferrocytochrome b5; L-Fucose; UDP-N-acetylmuramate; N-Acetyl-D-galactosamine; UDP-N-acetyl-D-mannosamine; CDP-4-dehydro-6-deoxy-D-glucose; GDP-4-dehydro-6-deoxy-D-mannose; UDP-apiose; Chitobiose; CDP-abequose; UDP-L-rhamnose; GDP-L-galactose; 1,4-beta-D-Xylan; Arabinan; N-Acetylmuramate; GDP-6-deoxy-D-talose; L-Fucose 1-phosphate; GDP-6-deoxy-D-mannose; N-Glycoloyl-neuraminate; CDP-3,6-dideoxy-D-glucose; CDP-3,6-dideoxy-D-mannose; CMP-N-glycoloylneuraminate; UDP-alpha-D-galactofuranose; beta-L-Arabinose 1-phosphate; 1-Phospho-alpha-D-galacturonate; UDP-4-dehydro-6-deoxy-D-glucose; N-Acetyl-D-mannosamine 6-phosphate; CDP-4-dehydro-3,6-dideoxy-D-glucose; N-Acetyl-alpha-D-glucosamine 1-phosphate; UDP-N-acetyl-2-amino-2-deoxy-D-glucuronate; UDP-2-acetamido-4-dehydro-2,6-dideoxyglucose; UDP-2-acetamido-4-amino-2,4,6-trideoxy-alpha-D-glucose; UDP-N-acetyl-3-(1-carboxyvinyl)-D-glucosamine; D-Glucuronate 1-phosphate; D-Glucosaminide; alpha-D-Glucosamine 1-phosphate; UDP-N-acetyl-D-mannosaminouronate; N-Acetylneuraminate 9-phosphate; D-Galactosamine 6-phosphate; UDP-6-sulfoquinovose; UDP-N-acetyl-D-galactosaminuronic acid; GDP-L-gulose; UDP-L-Ara4N; UDP-L-Ara4FN; UDP-L-Ara4O; Undecaprenyl phosphate alpha-L-Ara4FN; Undecaprenyl phosphate alpha-L-Ara4N; alpha-D-Arabinopyranose 1-phosphate; N-Acetylmuramic acid 6-phosphate; GDP-D-arabinopyranose; CDP-4-dehydro-3,6-dideoxy-D-glucose epimer; CDP-ascarylose; UDP-4-keto-rhamnose; N-Acetyl-alpha-D-galactosamine 1-phosphate; UDP-L-arabinofuranose; UDP-2,3-diacetamido-2,3-dideoxy-alpha-D-glucuronate; UDP-2,3-diacetamido-2,3-dideoxy-alpha-D-mannuronate; 1,6-Anhydro-N-acetyl-beta-muramate; UDP-2-acetamido-2,6-dideoxy-beta-L-arabino-hexos-4-ulose; UDP-4-amino-4,6-dideoxy-N-acetyl-beta-L-altrosamine; UDP-2,4-bis(acetamido)-2,4,6-trideoxy-beta-L-altropyranose; 2,4-Bis(acetamido)-2,4,6-trideoxy-beta-L-altropyranose; Pseudaminic acid; CMP-pseudaminic acid; UDP-N,N'-diacetylbacillosamine; UDP-2-acetamido-3-amino-2,3-dideoxy-alpha-D-glucuronate; UDP-2-acetamido-2-deoxy-alpha-D-ribo-hex-3-uluronate; N,N'-Diacetyllegionaminate; CMP-N,N'-diacetyllegionaminate; 2,4-Diacetamido-2,4,6-trideoxy-D-mannopyranose; GDP-4-amino-4,6-dideoxy-alpha-D-mannose; GDP-4-acetamido-4,6-dideoxy-alpha-D-mannose; 3-Deoxy-D-glycero-D-galacto-non-2-ulopyranosonate; N-Acetylmuramic acid alpha-1-phosphate; 3-Deoxy-D-glycero-D-galacto-non-2-ulopyranosonate 9-phosphate; CMP-3-deoxy-D-glycero-D-galacto-non-2-ulopyranosonate; alpha-D-Galactosamine 1-phosphate; UDP-N-acetyl-alpha-D-xylosamine

## Modules complete in this genome
UDP-Glc biosynthesis, Glc => UDP-Glc (M00549)
UDP-Gal biosynthesis, Gal => UDP-Gal (M00554)
UDP-GlcNAc biosynthesis, eukaryotes, Fru-6P => UDP-GlcNAc (M00892)
GDP-Man biosynthesis, Man => GDP-Man (M01015)
GDP-Man biosynthesis, Fru-6P => GDP-Man (M01000)

## Related pathways
Glycolysis / Gluconeogenesis; Pentose and glucuronate interconversions; Fructose and mannose metabolism; Galactose metabolism; Ascorbate and aldarate metabolism; Starch and sucrose metabolism; N-Glycan biosynthesis
